A KEGG organism pathway
Organism: Salmo trutta (river trout) (Eukaryotes > Animals > Fishes > other Teleostei)
The steps and any description are KEGG's general ones. This genome's genes are matched to them by orthology.

[Interactions and regulation (reference wiring, genes placed by orthology)]
* tlr1 binds tlr2/115176782 [TLR2]/115178865 [TLR2].
* tlr2/115176782 [TLR2]/115178865 [TLR2] activates 115152908 [RAC1] group (115152908 [RAC1], 115171654 [RAC1], 115201416 [RAC1], 115205281 [RAC1]) and the complex of myd88 + 115167142 [TOLLIP]/115203188 [TOLLIP] + tirap.
* 115152908 [RAC1] group activates pik3ca group (pik3ca, pik3cd, pik3r1, 115170061 [PIK3CA_B_D], 115163651 [PIK3CA_B_D], 115156658 [PIK3CA_B_D], 115206538 [PIK3CA_B_D], 115192204 [PIK3R1_2_3], 115169527 [PIK3R1_2_3], 115158103 [PIK3R1_2_3], 115169950 [PIK3R1_2_3], 115158753 [PIK3R1_2_3], 115156743 [PIK3R1_2_3], 115167650 [PIK3R1_2_3], 115157257 [PIK3R1_2_3], 115151679 [PIK3R1_2_3], 115203963 [PIK3R1_2_3]).
* pik3ca group indirectly activates akt2 group (akt2, akt3a, 115191758 [AKT], 115174699 [AKT], 115162386 [AKT], 115154910 [AKT], 115178760 [AKT], 115172667 [AKT], 115206563 [AKT], 115208587 [AKT], 115204542 [AKT]).
* akt2 group indirectly activates rela group (rela, 115173310 [NFKB1], 115205318 [NFKB1], 115194158 [RELA]).
* rela group induces expression of tnfa/115175311 [TNF], il1b/115164103 [IL1B]/115203800 [IL1B], il6/115175363 [IL6], il12a group (il12a, il12b2, 115169258 [IL12A], 115153954 [IL12B], 115163975 [IL12B], 115148491 [IL12B], 115205629 [IL12B]) and 115170621 [IL8] group (115170621 [IL8], 115162898 [IL8], 115171360 [IL8], 115201607 [IL8], 115201616 [IL8]).
* myd88 activates fadd/115202892 [FADD] and the complex of irak1 + irak4.
* fadd/115202892 [FADD] activates casp8 group (casp8, 115155490 [CASP8], 115160794 [CASP8], 115157338 [CASP8]).
* The complex of irak1 + irak4 activates traf6/115203637 [TRAF6].
* traf6/115203637 [TRAF6] activates map3k7 group (map3k7, 115174914 [MAP3K7], 115162495 [MAP3K7], 115172787 [MAP3K7]) and irf5/115198674 [IRF5].
* map3k7 group activates ikbkb, map2k6 group (map2k6, 115171844 [MAP2K6], 115201695 [MAP2K6], 115207531 [MAP2K6]) and map2k4b group (map2k4b, 115171440 [MAP2K4], 115156176 [MAP2K4], 115202704 [MAP2K4], 115178289 [MAP2K7], 115208730 [MAP2K7]) by phosphorylation.
* ikbkb phosphorylates 115174991 [NFKBIA] group (115174991 [NFKBIA], 115162129 [NFKBIA], 115172401 [NFKBIA], 115196043 [NFKBIA]).
* 115174991 [NFKBIA] group inhibits rela group.
* map2k4b group phosphorylates mapk10 group (mapk10, 115194041 [JNK], 115157756 [JNK], 115174527 [JNK], 115152965 [JNK], 115159070 [JNK], 115201108 [JNK], 115204538 [JNK]).
* mapk10 group phosphorylates fosaa group (fosaa, june, 115175159 [FOS], 115175160 [FOS], 115172608 [FOS], 115147345 [FOS], 115151505 [FOS], 115192441 [JUN], 115169534 [JUN], 115158459 [JUN], 115157247 [JUN], 115160168 [JUN]).
* fosaa group induces expression of tnfa/115175311 [TNF], il1b/115164103 [IL1B]/115203800 [IL1B], il6/115175363 [IL6], il12a group and 115170621 [IL8] group.
* map2k6 group phosphorylates mapk12a group (mapk12a, mapk14a, mapk13, 115180302 [P38], 115180375 [P38], 115169006 [P38], 115165421 [P38], 115165434 [P38], 115151057 [P38], 115207356 [P38], 115197396 [P38], 115198903 [P38], 115198904 [P38]).
* mapk12a group activates fosaa group.
* irf5/115198674 [IRF5] induces expression of tnfa/115175311 [TNF], il1b/115164103 [IL1B]/115203800 [IL1B], il6/115175363 [IL6], il12a group, 115170621 [IL8] group and 115193436 [IFNA] group (115193436 [IFNA], 115170596 [IFNA], 115170660 [IFNA], 115170661 [IFNA], 115170951 [IFNA], 115170955 [IFNA], 115170956 [IFNA], 115170959 [IFNA], 115170960 [IFNA], 115170963 [IFNA], 115170964 [IFNA], 115170966 [IFNA], 115170969 [IFNA], 115170970 [IFNA], 115170971 [IFNA], 115196524 [IFNA], 115161438 [IFNA], 115170597 [IFNA], 115170598 [IFNA], 115170662 [IFNA], 115170663 [IFNA], 115170950 [IFNA], 115170952 [IFNA], 115170965 [IFNA], 115170967 [IFNA], 115170974 [IFNA], 115196551 [IFNA]).
* The complex of myd88 + tirap activates traf6/115203637 [TRAF6].
* 115178837 [MAP3K7IP1]/115147443 [MAP3K7IP1] binds 115194003 [MAP3K7IP2]/115174890 [MAP3K7IP2] and map3k7 group.
* The complex of ikbkb + 115158948 [IKBKA]/115162780 [IKBKA]/115201018 [IKBKA] + ikbkg/115168741 [IKBKG] activates 115173310 [NFKB1]/115205318 [NFKB1].
* tlr5/115165433 [TLR5] activates myd88.
* ripk1/115169632 [RIPK1] inhibits traf6/115203637 [TRAF6].
* 115153850 [MAP3K8]/115195881 [MAP3K8] inhibits 115173310 [NFKB1]/115205318 [NFKB1].
* 115153850 [MAP3K8]/115195881 [MAP3K8] phosphorylates map2k1 group (map2k1, map2k2b, 115192626 [MAP2K2], 115169411 [MAP2K2], 115158253 [MAP2K2]).
* map2k1 group phosphorylates 115165075 [ERK] group (115165075 [ERK], 115192138 [ERK], 115170800 [ERK], 115200671 [ERK]).
* 115165075 [ERK] group activates fosaa group.
* tlr3 activates ticam1.
* ticam1 activates traf3/115162102 [TRAF3] and the complex of traf6/115203637 [TRAF6] + ripk1/115169632 [RIPK1].
* The complex of traf6/115203637 [TRAF6] + ripk1/115169632 [RIPK1] activates map3k7 group.
* traf3/115162102 [TRAF3] activates the complex of 115189789 [TBK1]/115189827 [TBK1] + ikbke.
* The complex of 115189789 [TBK1]/115189827 [TBK1] + ikbke activates 115152118 [IRF7]/115197304 [IRF7] and irf3 by phosphorylation.
* 115152118 [IRF7]/115197304 [IRF7] induces expression of 115193436 [IFNA] group.
* irf3 induces expression of cd40/115165602 [TNFRSF5], 115200590 [CXCL11] group (115200590 [CXCL11], 115200591 [CXCL11], 115200592 [CXCL11], 115200593 [CXCL11], 115200594 [CXCL11], 115200595 [CXCL11], 115200596 [CXCL11], 115200597 [CXCL11], 115200598 [CXCL11], 115199649 [CXCL11]) and cxcl-c13b.
* tlr9 group (tlr9, tlr7, tlr8a, 115159772 [TLR8], 115161350 [TLR8], 115202582 [TLR8]) binds myd88.
* myd88 activates irak1.
* irak4 binds traf6/115203637 [TRAF6].
* irak4 activates irak1 by phosphorylation.
* irak1 activates 115152118 [IRF7]/115197304 [IRF7] by phosphorylation.
* traf6/115203637 [TRAF6] activates 115152118 [IRF7]/115197304 [IRF7] by phosphorylation.
* 115158948 [IKBKA]/115162780 [IKBKA]/115201018 [IKBKA] phosphorylates 115152118 [IRF7]/115197304 [IRF7].
* 115193436 [IFNA] group activates crfb2.
* crfb2 activates jak1 group (jak1, 115192234 [JAK1], 115170097 [JAK1], 115156625 [JAK1]) and 115171238 [TYK2]/115199167 [TYK2].
* 115171238 [TYK2]/115199167 [TYK2] activates the complex of irf9/115195519 [IRF9] + stat2 + 115156118 [STAT1]/115160666 [STAT1]/115195984 [STAT1].
* The complex of irf9/115195519 [IRF9] + stat2 + 115156118 [STAT1]/115160666 [STAT1]/115195984 [STAT1] induces expression of 115200590 [CXCL11] group.
* jak1 group activates the complex of irf9/115195519 [IRF9] + stat2 + 115156118 [STAT1]/115160666 [STAT1]/115195984 [STAT1].
* 115156118 [STAT1]/115160666 [STAT1]/115195984 [STAT1] induces expression of cxcl-c13b.

[Genes]
* tlr1 (115173421): toll-like receptor 6 [K05398]
* 115176782: toll-like receptor 2 type-2 [K10159]
* 115178865: toll-like receptor 2 type-1 [K10159]
* tlr2 (115198035): toll-like receptor 2 [K10159]
* 115168332: lipopolysaccharide-binding protein-like [K05399]
* tlr3 (115191901): toll-like receptor 3 [K05401]
* tlr5 (115174711): toll-like receptor 5 [K10168]
* 115165433: toll-like receptor 5 [K10168]
* tlr9 (115168543): toll-like receptor 7 [K05404]
* tlr7 (115161349): toll-like receptor 7 [K05404]
* 115159772: toll-like receptor 8 [K10170]
* tlr8a (115155958): toll-like receptor 8 [K10170]
* 115161350: toll-like receptor 8 [K10170]
* 115202582: toll-like receptor 8 [K10170]
* 115176788: cathepsin K [K01371; EC 3.4.22.38]
* 115178886: cathepsin K [K01371; EC 3.4.22.38]
* 115152908: Ras-related C3 botulinum toxin substrate 1 [K04392]
* 115171654: Ras-related C3 botulinum toxin substrate 1 [K04392]
* 115201416: Ras-related C3 botulinum toxin substrate 1 [K04392]
* 115205281: Ras-related C3 botulinum toxin substrate 1 [K04392]
* 115170061: phosphatidylinositol-4,5-bisphosphate 3-kinase catalytic subunit alpha/beta/delta [K00922; EC 2.7.1.153]
* pik3ca (115158422): phosphatidylinositol 4,5-bisphosphate 3-kinase catalytic subunit alpha isoform isoform X1 [K00922; EC 2.7.1.153]
* pik3cd (115165908): phosphatidylinositol 4,5-bisphosphate 3-kinase catalytic subunit delta isoform isoform X1 [K00922; EC 2.7.1.153]
* 115163651: phosphatidylinositol-4,5-bisphosphate 3-kinase catalytic subunit alpha/beta/delta [K00922; EC 2.7.1.153]
* 115156658: phosphatidylinositol-4,5-bisphosphate 3-kinase catalytic subunit alpha/beta/delta [K00922; EC 2.7.1.153]
* 115206538: phosphatidylinositol-4,5-bisphosphate 3-kinase catalytic subunit alpha/beta/delta [K00922; EC 2.7.1.153]
* 115192204: phosphoinositide-3-kinase regulatory subunit alpha/beta/delta [K02649]
* 115169527: phosphoinositide-3-kinase regulatory subunit alpha/beta/delta [K02649]
* 115158103: phosphoinositide-3-kinase regulatory subunit alpha/beta/delta [K02649]
* 115169950: phosphoinositide-3-kinase regulatory subunit alpha/beta/delta [K02649]
* 115158753: phosphoinositide-3-kinase regulatory subunit alpha/beta/delta [K02649]
* pik3r1 (115159695): phosphoinositide-3-kinase regulatory subunit alpha/beta/delta [K02649]
* 115156743: phosphoinositide-3-kinase regulatory subunit alpha/beta/delta [K02649]
* 115167650: phosphoinositide-3-kinase regulatory subunit alpha/beta/delta [K02649]
* 115157257: phosphoinositide-3-kinase regulatory subunit alpha/beta/delta [K02649]
* 115151679: phosphoinositide-3-kinase regulatory subunit alpha/beta/delta [K02649]
* 115203963: phosphoinositide-3-kinase regulatory subunit alpha/beta/delta [K02649]
* 115191758: RAC-alpha serine/threonine-protein kinase isoform X1 [K04456; EC 2.7.11.1]
* 115174699: RAC-alpha serine/threonine-protein kinase isoform X1 [K04456; EC 2.7.11.1]
* 115162386: RAC-alpha serine/threonine-protein kinase-like isoform X1 [K04456; EC 2.7.11.1]
* 115154910: RAC-beta serine/threonine-protein kinase-like [K04456; EC 2.7.11.1]
* akt2 (115163684): RAC-beta serine/threonine-protein kinase-like [K04456; EC 2.7.11.1]
* 115178760: RAC-gamma serine/threonine-protein kinase-like [K04456; EC 2.7.11.1]
* 115172667: RAC-alpha serine/threonine-protein kinase-like [K04456; EC 2.7.11.1]
* 115206563: RAC-beta serine/threonine-protein kinase [K04456; EC 2.7.11.1]
* akt3a (115201509): RAC-gamma serine/threonine-protein kinase isoform X1 [K04456; EC 2.7.11.1]
* 115208587: RAC-gamma serine/threonine-protein kinase-like [K04456; EC 2.7.11.1]
* 115204542: RAC-beta serine/threonine-protein kinase-like isoform X1 [K04456; EC 2.7.11.1]
* 115167142: toll-interacting protein-like [K05402]
* 115203188: toll-interacting protein [K05402]
* myd88 (115195308): myeloid differentiation primary response protein MyD88 [K04729]
* tirap (115163545): toll/interleukin-1 receptor domain-containing adapter protein-like isoform X1 [K05403]
* fadd (115167502): FAS-associated death domain protein [K02373]
* 115202892: FAS-associated death domain protein [K02373]
* casp8 (115169467): caspase 8 [K04398; EC 3.4.22.61]
* 115155490: caspase 8 [K04398; EC 3.4.22.61]
* 115160794: caspase 8 [K04398; EC 3.4.22.61]
* 115157338: caspase 8 [K04398; EC 3.4.22.61]
* irak4 (115196945): interleukin-1 receptor-associated kinase 4 isoform X1 [K04733; EC 2.7.11.1]
* irak1 (115168732): interleukin-1 receptor-associated kinase 1 isoform X1 [K04730; EC 2.7.11.1]
* traf6 (115166780): TNF receptor-associated factor 6 [K03175; EC 2.3.2.27]
* 115203637: TNF receptor-associated factor 6 [K03175; EC 2.3.2.27]
* 115178837: TAK1-binding protein 1 [K04403]
* 115147443: TAK1-binding protein 1 [K04403]
* 115194003: TAK1-binding protein 2 [K04404]
* 115174890: TAK1-binding protein 2 [K04404]
* 115174914: mitogen-activated protein kinase kinase kinase 7-like isoform X1 [K04427; EC 2.7.11.25]
* 115162495: mitogen-activated protein kinase kinase kinase 7-like [K04427; EC 2.7.11.25]
* 115172787: mitogen-activated protein kinase kinase kinase 7-like [K04427; EC 2.7.11.25]
* map3k7 (115194264): mitogen-activated protein kinase kinase kinase 7 isoform X1 [K04427; EC 2.7.11.25]
* 115168741: NF-kappa-B essential modulator-like [K07210]
* ikbkg (115165245): NF-kappa-B essential modulator isoform X1 [K07210]
* 115158948: inhibitor of nuclear factor kappa-B kinase subunit alpha-like [K04467; EC 2.7.11.10]
* 115162780: inhibitor of nuclear factor kappa-B kinase subunit alpha-like isoform X1 [K04467; EC 2.7.11.10]
* 115201018: inhibitor of nuclear factor kappa-B kinase subunit alpha-like [K04467; EC 2.7.11.10]
* ikbkb (115200286): inhibitor of nuclear factor kappa-B kinase subunit beta [K07209; EC 2.7.11.10]
* 115174991: NF-kappa-B inhibitor alpha [K04734]
* 115162129: NF-kappa-B inhibitor alpha [K04734]
* 115172401: NF-kappa-B inhibitor alpha [K04734]
* 115196043: NF-kappa-B inhibitor alpha [K04734]
* 115173310: nuclear factor NF-kappa-B p105 subunit [K02580]
* 115205318: nuclear factor NF-kappa-B p105 subunit [K02580]
* 115194158: transcription factor p65 [K04735]
* rela (115198165): transcription factor p65 [K04735]
* 115153850: mitogen-activated protein kinase kinase kinase 8-like [K04415; EC 2.7.11.25]
* 115195881: mitogen-activated protein kinase kinase kinase 8-like [K04415; EC 2.7.11.25]
* map2k1 (115192967): dual specificity mitogen-activated protein kinase kinase 1 [K04368; EC 2.7.12.2]
* 115192626: dual specificity mitogen-activated protein kinase kinase 2-like [K04369; EC 2.7.12.2]
* 115169411: dual specificity mitogen-activated protein kinase kinase 2-like [K04369; EC 2.7.12.2]
* 115158253: dual specificity mitogen-activated protein kinase kinase 2 [K04369; EC 2.7.12.2]
* map2k2b (115157409): dual specificity mitogen-activated protein kinase kinase 2-like [K04369; EC 2.7.12.2]
* 115165075: mitogen-activated protein kinase 1 [K04371; EC 2.7.11.24]
* 115192138: mitogen-activated protein kinase 1-like [K04371; EC 2.7.11.24]
* 115170800: mitogen-activated protein kinase 1-like [K04371; EC 2.7.11.24]
* 115200671: mitogen-activated protein kinase 1-like [K04371; EC 2.7.11.24]
* map2k6 (115153520): dual specificity mitogen-activated protein kinase kinase 6 [K04433; EC 2.7.12.2]
* 115171844: dual specificity mitogen-activated protein kinase kinase 6 [K04433; EC 2.7.12.2]
* 115201695: dual specificity mitogen-activated protein kinase kinase 6-like [K04433; EC 2.7.12.2]
* 115207531: dual specificity mitogen-activated protein kinase kinase 6-like [K04433; EC 2.7.12.2]
* 115171440: dual specificity mitogen-activated protein kinase kinase 4-like isoform X1 [K04430; EC 2.7.12.2]
* 115156176: dual specificity mitogen-activated protein kinase kinase 4-like [K04430; EC 2.7.12.2]
* map2k4b (115201273): dual specificity mitogen-activated protein kinase kinase 4-like isoform X1 [K04430; EC 2.7.12.2]
* 115202704: dual specificity mitogen-activated protein kinase kinase 4-like isoform X1 [K04430; EC 2.7.12.2]
* 115178289: dual specificity mitogen-activated protein kinase kinase 7-like isoform X1 [K04431; EC 2.7.12.2]
* 115208730: dual specificity mitogen-activated protein kinase kinase 7-like isoform X1 [K04431; EC 2.7.12.2]
* mapk12a (115152195): mitogen-activated protein kinase 12-like [K04441; EC 2.7.11.24]
* 115180302: mitogen-activated protein kinase 11-like isoform X1 [K04441; EC 2.7.11.24]
* 115180375: mitogen-activated protein kinase 12-like [K04441; EC 2.7.11.24]
* 115169006: mitogen-activated protein kinase 14A-like isoform X1 [K04441; EC 2.7.11.24]
* mapk14a (115169019): mitogen-activated protein kinase 14A isoform X1 [K04441; EC 2.7.11.24]
* 115165421: mitogen-activated protein kinase 14A-like [K04441; EC 2.7.11.24]
* 115165434: mitogen-activated protein kinase 14A-like isoform X1 [K04441; EC 2.7.11.24]
* mapk13 (115166089): mitogen-activated protein kinase 13-like [K04441; EC 2.7.11.24]
* 115151057: mitogen-activated protein kinase 14A-like [K04441; EC 2.7.11.24]
* 115207356: mitogen-activated protein kinase 14A-like isoform X1 [K04441; EC 2.7.11.24]
* 115197396: mitogen-activated protein kinase 12-like isoform X1 [K04441; EC 2.7.11.24]
* 115198903: mitogen-activated protein kinase 11-like [K04441; EC 2.7.11.24]
* 115198904: mitogen-activated protein kinase 12-like isoform X1 [K04441; EC 2.7.11.24]
* 115194041: mitogen-activated protein kinase 8-like isoform X1 [K04440; EC 2.7.11.24]
* 115157756: mitogen-activated protein kinase 8 isoform X1 [K04440; EC 2.7.11.24]
* 115174527: mitogen-activated protein kinase 9-like isoform X1 [K04440; EC 2.7.11.24]
* 115152965: mitogen-activated protein kinase 8-like isoform X1 [K04440; EC 2.7.11.24]
* 115159070: mitogen-activated protein kinase 10-like isoform X1 [K04440; EC 2.7.11.24]
* mapk10 (115149487): mitogen-activated protein kinase 10 isoform X1 [K04440; EC 2.7.11.24]
* 115201108: mitogen-activated protein kinase 8-like isoform X1 [K04440; EC 2.7.11.24]
* 115204538: mitogen-activated protein kinase 9-like [K04440; EC 2.7.11.24]
* 115192441: transcription factor AP-1 [K04448]
* 115169534: transcription factor AP-1 [K04448]
* 115158459: transcription factor AP-1 [K04448]
* 115157247: transcription factor AP-1 [K04448]
* june (115149542): transcription factor AP-1 [K04448]
* 115160168: transcription factor AP-1 [K04448]
* 115175159: proto-oncogene protein c-fos [K04379]
* 115175160: proto-oncogene protein c-fos [K04379]
* fosaa (115162327): proto-oncogene protein c-fos [K04379]
* 115172608: proto-oncogene protein c-fos [K04379]
* 115147345: proto-oncogene protein c-fos [K04379]
* 115151505: proto-oncogene protein c-fos [K04379]
* tnfa (115174125): tumor necrosis factor-like [K03156]
* 115175311: tumor necrosis factor-like [K03156]
* 115164103: interleukin-1 beta [K04519]
* il1b (115200532): interleukin-1 beta [K04519]
* 115203800: interleukin-1 beta-like [K04519]
* il6 (115173233): interleukin 6 [K05405]
* 115175363: interleukin 6 [K05405]
* il12a (115162812): uncharacterized protein LOC115162812 [K05406]
* 115169258: interleukin-12 subunit alpha-like [K05406]
* 115153954: interleukin-12 subunit beta-like isoform X1 [K05425]
* 115163975: interleukin-12 subunit beta-like [K05425]
* il12b2 (115167701): interleukin-12 subunit beta-like [K05425]
* 115148491: interleukin-12 subunit beta-like [K05425]
* 115205629: interleukin-12 subunit beta-like [K05425]
* 115170621: permeability factor 2-like [K10030]
* 115162898: interleukin-8-like [K10030]
* 115171360: permeability factor 2-like [K10030]
* 115201607: interleukin-8-like [K10030]
* 115201616: interleukin-8-like [K10030]
* ticam1 (115192721): TIR domain-containing adapter molecule 1-like [K05842]
* 115169632: receptor-interacting serine/threonine-protein kinase 1-like isoform X1 [K02861; EC 2.7.11.1]
* ripk1 (115157139): receptor-interacting serine/threonine-protein kinase 1 [K02861; EC 2.7.11.1]
* irf5 (115180513): interferon regulatory factor 5-like isoform X1 [K09446]
* 115198674: interferon regulatory factor 6-like isoform X1 [K09446]
* 115152118: interferon regulatory factor 7 [K09447]
* 115197304: interferon regulatory factor 7 [K09447]
* ikbke (115207524): inhibitor of nuclear factor kappa-B kinase subunit epsilon-like [K07211; EC 2.7.11.10]
* 115189789: serine/threonine-protein kinase TBK1-like [K05410; EC 2.7.11.10]
* 115189827: serine/threonine-protein kinase TBK1-like isoform X1 [K05410; EC 2.7.11.10]
* 115162102: TNF receptor-associated factor 3 [K03174]
* traf3 (115172380): TNF receptor-associated factor 3 [K03174]
* irf3 (115162648): interferon regulatory factor 3 [K05411]
* 115165602: tumor necrosis factor receptor superfamily member 5-like [K03160]
* cd40 (115167949): tumor necrosis factor receptor superfamily member 5-like [K03160]
* 115193436: interferon alpha [K05414]
* 115170596: interferon alpha [K05414]
* 115170660: interferon alpha [K05414]
* 115170661: interferon alpha [K05414]
* 115170951: interferon alpha [K05414]
* 115170955: interferon alpha [K05414]
* 115170956: interferon alpha [K05414]
* 115170959: interferon alpha [K05414]
* 115170960: interferon alpha [K05414]
* 115170963: interferon alpha [K05414]
* 115170964: interferon alpha [K05414]
* 115170966: interferon alpha [K05414]
* 115170969: interferon alpha [K05414]
* 115170970: interferon alpha [K05414]
* 115170971: interferon alpha [K05414]
* 115196524: interferon alpha [K05414]
* 115161438: interferon alpha [K05414]
* 115170597: interferon alpha [K05414]
* 115170598: interferon alpha [K05414]
* 115170662: interferon alpha [K05414]
* 115170663: interferon alpha [K05414]
* 115170950: interferon alpha [K05414]
* 115170952: interferon alpha [K05414]
* 115170965: interferon alpha [K05414]
* 115170967: interferon alpha [K05414]
* 115170974: interferon alpha [K05414]
* 115196551: interferon alpha [K05414]
* crfb2 (115161377): interleukin-10 receptor subunit beta-like [K05131]
* 115192234: tyrosine-protein kinase JAK1-like isoform X1 [K11217; EC 2.7.10.2]
* 115170097: tyrosine-protein kinase JAK1-like isoform X1 [K11217; EC 2.7.10.2]
* jak1 (115158720): tyrosine-protein kinase JAK1 [K11217; EC 2.7.10.2]
* 115156625: tyrosine-protein kinase JAK1-like [K11217; EC 2.7.10.2]
* 115171238: non-receptor tyrosine-protein kinase TYK2-like [K11219; EC 2.7.10.2]
* 115199167: non-receptor tyrosine-protein kinase TYK2-like isoform X1 [K11219; EC 2.7.10.2]
* 115156118: signal transducer and activator of transcription 1-alpha/beta-like [K11220]
* 115160666: signal transducer and activator of transcription 1-alpha/beta-like isoform X1 [K11220]
* 115195984: signal transducer and activator of transcription 1-alpha/beta-like isoform X1 [K11220]
* stat2 (115207827): signal transducer and activator of transcription 1-alpha/beta-like isoform X1 [K11221]
* irf9 (115150804): interferon regulatory factor 8-like [K04693]
* 115195519: interferon regulatory factor 4-like isoform X1 [K04693]
* cxcl-c13b (115194050): C-X-C motif chemokine 9-like [K05416]
* 115200590: C-X-C motif chemokine 11-1-like [K12672]
* 115200591: C-X-C motif chemokine 11-1-like [K12672]
* 115200592: C-X-C motif chemokine 11-1-like [K12672]
* 115200593: C-X-C motif chemokine 11-1-like [K12672]
* 115200594: C-X-C motif chemokine 11-1-like [K12672]
* 115200595: C-X-C motif chemokine 11-1-like [K12672]
* 115200596: C-X-C motif chemokine 11-1-like [K12672]
* 115200597: C-X-C motif chemokine 11-1-like [K12672]
* 115200598: C-X-C motif chemokine 11-1-like [K12672]
* 115199649: C-X-C motif chemokine 11-1-like [K12672]

The pathway described above: Toll-like receptor signaling pathway - Salmo trutta (river trout)
KEGG pathway stru04620
Class: Organismal Systems > Immune system

Specific families of pattern recognition receptors are responsible for detecting microbial pathogens and generating innate immune responses. Toll-like receptors (TLRs) are membrane-bound receptors identified as homologs of Toll in Drosophila. Mammalian TLRs are expressed on innate immune cells, such as macrophages and dendritic cells, and respond to the membrane components of Gram-positive or Gram-negative bacteria. Pathogen recognition by TLRs provokes rapid activation of innate immunity by inducing production of proinflammatory cytokines and upregulation of costimulatory molecules. TLR signaling pathways are separated into two groups: a MyD88-dependent pathway that leads to the production of proinflammatory cytokines with quick activation of NF-{kappa}B and MAPK, and a MyD88-independent pathway associated with the induction of IFN-beta and IFN-inducible genes, and maturation of dendritic cells with slow activation of NF-{kappa}B and MAPK.

[Related pathways]
* MAPK signaling pathway; Cytokine-cytokine receptor interaction; Ubiquitin mediated proteolysis; Apoptosis
